Glycerol degradation via glycerol kinase pathway in Alligator mississippiensis

Class: Polyol metabolism. Proteins placed by automatic annotation (unreviewed entries).

Other members. Genes: GK5 (Y1Q_0024522, A0A151NAV1), GK (Y1Q_0000048, A0A151NTM4)
